Organism: Myxococcus llanfairpwllgwyngyllgogerychwyrndrobwllllantysiliogogogochensis. Proteins placed by automatic annotation (unreviewed entries).

Other members. Genes: FJV41_11855 (A0A540X3E9)

Pathway: osmoregulated periplasmic glucan (OPG) biosynthesis (glycan metabolism) in Myxococcus llanfairpwllgwyngyllgogerychwyrndrobwllllantysiliogogogochensis.
